Transport, extracellular in Chitinimonas koreensis DSM 17726
Subsystem of EMBL GEMs Chitinimonas koreensis DSM 17726, a genome-scale metabolic model of Chitinimonas koreensis DSM 17726. It holds 24 reactions and 15 genes.
The model file names no subsystems; reactions are grouped by the subsystem or pathway that their identifiers have in BiGG, VMH, KEGG or MetaCyc, so a group may be only a fragment of its pathway.

reaction | equation | compartment | EC | gene rule | PMID
Acetaldehyde reversible transport | Acetaldehyde [extracellular space] <=> Acetaldehyde [cytosol] | several | - | none (spontaneous) | -
2 oxoglutarate reversible transport via symport | 2-Oxoglutarate [extracellular space] + H+ [extracellular space] <=> 2-Oxoglutarate [cytosol] + H+ [cytosol] | several | - | WP_028445579.1 | -
Aspartate transport via proton symport (2 H) | L-Aspartate [extracellular space] + 2 H+ [extracellular space] => L-Aspartate [cytosol] + 2 H+ [cytosol] | several | - | WP_028444587.1 | -
Benzoate transport (diffusion) | Benzoate [extracellular space] <=> Benzoate [cytosol] | several | - | none (spontaneous) | -
Lysine/Cadaverine antiporter | 1,5-Diaminopentane [cytosol] + H+ [extracellular space] + L-Lysine [extracellular space] => H+ [cytosol] + L-Lysine [cytosol] + 1,5-Diaminopentane [extracellular space] | several | - | - | -
CO2 transporter via diffusion | CO2 [extracellular space] <=> CO2 [cytosol] | several | - | none (spontaneous) | -
D lactate transport via proton symport | H+ [extracellular space] + D-Lactate [extracellular space] <=> H+ [cytosol] + D-Lactate [cytosol] | several | - | - | -
Fumarate transport via proton symport (2 H) | Fumarate [extracellular space] + 2 H+ [extracellular space] => Fumarate [cytosol] + 2 H+ [cytosol] | several | - | WP_028444587.1 | -
Glycerol transport via channel | Glycerol [cytosol] <=> Glycerol [extracellular space] | several | - | WP_028447177.1 | -
H2O transport via diffusion | H2O [extracellular space] <=> H2O [cytosol] | several | - | none (spontaneous) | -
H2St | Hydrogen sulfide [extracellular space] <=> Hydrogen sulfide [cytosol] | several | - | none (spontaneous) | -
Potassium reversible transport  via proton symport | H+ [extracellular space] + Potassium [extracellular space] => H+ [cytosol] + Potassium [cytosol] | several | - | WP_028447052.1 or WP_028447178.1 | -
Malate transport via proton symport (2 H) | 2 H+ [extracellular space] + L-Malate [extracellular space] => 2 H+ [cytosol] + L-Malate [cytosol] | several | - | WP_028444587.1 | -
Maltopentaose transport via ABC system | ATP [cytosol] + H2O [cytosol] + Maltopentaose [extracellular space] => ADP [cytosol] + H+ [cytosol] + Maltopentaose [cytosol] + Phosphate [cytosol] | several | - | WP_028446732.1 and WP_028446733.1 and WP_028446735.1 and WP_051319111.1 and WP_084300382.1 | -
Maltotetraose transport via ABC system | ATP [cytosol] + H2O [cytosol] + Maltotetraose [extracellular space] => ADP [cytosol] + H+ [cytosol] + Maltotetraose [cytosol] + Phosphate [cytosol] | several | 3.6.3 | WP_028446732.1 and WP_028446733.1 and WP_028446735.1 and WP_051319111.1 and WP_084300382.1 | -
Ammonia reversible transport | Ammonium [extracellular space] <=> Ammonium [cytosol] | several | - | WP_028447510.1 (can also be spontaneous) | -
NMN permease | NMN [extracellular space] => NMN [cytosol] | several | - | WP_051319029.1 | -
O2 transport  diffusion | O2 [extracellular space] <=> O2 [cytosol] | several | - | none (spontaneous) | -
Phosphate reversible transport via symport | H+ [extracellular space] + Phosphate [extracellular space] <=> H+ [cytosol] + Phosphate [cytosol] | several | - | WP_028444557.1 | -
L proline reversible transport via proton symport | H+ [extracellular space] + L-Proline [extracellular space] <=> H+ [cytosol] + L-Proline [cytosol] | several | - | WP_028445579.1 | -
Spermidine transport out via proton antiport | Spermidine [cytosol] + H+ [extracellular space] => H+ [cytosol] + Spermidine [extracellular space] | several | - | WP_034606120.1 | -
Succinate transport via proton symport (2 H) | 2 H+ [extracellular space] + Succinate [extracellular space] => 2 H+ [cytosol] + Succinate [cytosol] | several | - | WP_028444587.1 | -
Uracil transport via facilated diffusion | Uracil [extracellular space] <=> Uracil [cytosol] | several | - | WP_028446194.1 | -
Xanthosine transport in via proton symport | H+ [extracellular space] + Xanthosine [extracellular space] <=> H+ [cytosol] + Xanthosine [cytosol] | several | - | - | -